Beta-alanine metabolism in Ochrobactrum anthropi FRAF13
Subsystem of AGORA2 Ochrobactrum anthropi FRAF13, a genome-scale metabolic model of Ochrobactrum anthropi FRAF13, version 2.01. It holds 4 reactions and 10 genes.
Reactions are grouped by the subsystem they have in other AGORA2 strains.

reaction | equation | compartment | EC | gene rule | PMID
Aminobutyraldehyde Dehydrogenase | 4-Aminobutanal + H2O + NAD+ -> 4-Aminobutanoate + 2 H+ + NADH | cytoplasm | 1.2.1.-, 1.2.1.19, 1.2.1.3 | Ochrobactrum_anthropi_FRAF13__.RAST.CDS.559 or Ochrobactrum_anthropi_FRAF13__.RAST.CDS.2743 or Ochrobactrum_anthropi_FRAF13__.RAST.CDS.606 or Ochrobactrum_anthropi_FRAF13__.RAST.CDS.1280 or Ochrobactrum_anthropi_FRAF13__.RAST.CDS.4452 or Ochrobactrum_anthropi_FRAF13__.RAST.CDS.1323 or Ochrobactrum_anthropi_FRAF13__.RAST.CDS.2985 | -
4-Aminobutyraldehyde:nad[c]+ oxidoreductase | 4-Aminobutanal + H2O + NADP+ <-> 4-Aminobutanoate + 2 H+ + NADPH | cytoplasm | 1.2.1.3 | Ochrobactrum_anthropi_FRAF13__.RAST.CDS.1323 or Ochrobactrum_anthropi_FRAF13__.RAST.CDS.2985 or Ochrobactrum_anthropi_FRAF13__.RAST.CDS.559 or Ochrobactrum_anthropi_FRAF13__.RAST.CDS.2743 or Ochrobactrum_anthropi_FRAF13__.RAST.CDS.606 or Ochrobactrum_anthropi_FRAF13__.RAST.CDS.1280 or Ochrobactrum_anthropi_FRAF13__.RAST.CDS.4452 | -
Beta-Aminopropion Aldehyde:NAD+ Oxidoreductase | beta-Aminopropion aldehyde + H2O + NAD+ -> beta-alanine + 2 H+ + NADH | cytoplasm | - | Ochrobactrum_anthropi_FRAF13__.RAST.CDS.2985 or Ochrobactrum_anthropi_FRAF13__.RAST.CDS.1323 or Ochrobactrum_anthropi_FRAF13__.RAST.CDS.606 or Ochrobactrum_anthropi_FRAF13__.RAST.CDS.1280 or Ochrobactrum_anthropi_FRAF13__.RAST.CDS.4452 or Ochrobactrum_anthropi_FRAF13__.RAST.CDS.559 or Ochrobactrum_anthropi_FRAF13__.RAST.CDS.2743 | -
B-alanine-pyruvate aminotransferase | beta-alanine + Pyruvate <-> L-alanine + 3-oxopropanoate | cytoplasm | 2.6.1.18 | Ochrobactrum_anthropi_FRAF13__.RAST.CDS.4347 or Ochrobactrum_anthropi_FRAF13__.RAST.CDS.546 or Ochrobactrum_anthropi_FRAF13__.RAST.CDS.1608 | -